# Protein processing in endoplasmic reticulum - Cupriavidus basilensis
KEGG pathway cbw04141
Organism: Cupriavidus basilensis (Prokaryotes > Bacteria > Betaproteobacteria > Cupriavidus)
Genes are placed on KEGG's reference pathway by orthology. The organism may not use every step.
Class: Genetic Information Processing > Folding, sorting and degradation

The endoplasmic reticulum (ER) is a subcellular organelle where proteins are folded with the help of lumenal chaperones. Newly synthesized peptides enter the ER via the sec61 pore and are glycosylated. Correctly folded proteins are packaged into transport vesicles that shuttle them to the Golgi complex. Misfolded proteins are retained within the ER lumen in complex with molecular chaperones. Proteins that are terminally misfolded bind to BiP and are directed toward degradation through the proteasome in a process called ER-associated degradation (ERAD). Accumulation of misfolded proteins in the ER causes ER stress and activates a signaling pathway called the unfolded protein response (UPR). In certain severe situations, however, the protective mechanisms activated by the UPR are not sufficient to restore normal ER function and cells die by apoptosis.

Genes:
* RR42_m2956: Chaperone protein HtpG [K04079]
* RR42_m1974: putative small heat shock protein [K13993]
* RR42_m2102: Molecular chaperone (small heat shock protein) [K13993]
* RR42_m2103: Molecular chaperone (small heat shock protein) [K13993]
* RR42_m2357: putative small heat shock protein [K13993]
